# Vancomycin resistance - Acidiferrobacter sp. SPIII_3
KEGG pathway acii01502
Organism: Acidiferrobacter sp. SPIII_3 (Prokaryotes > Bacteria > other Gammaproteobacteria > Acidiferrobacter)
The steps and any description are KEGG's general ones. This genome's genes are matched to them by orthology.
Class: Human Diseases > Drug resistance: antimicrobial

Genes
* C4901_03415: D-alanine--D-alanine ligase [K01921; EC 6.3.2.4]
* alr (C4901_08720): alanine racemase [K01775; EC 5.1.1.1]
* C4901_03380: hypothetical protein [K01929; EC 6.3.2.10]
* C4901_03385: phospho-N-acetylmuramoyl-pentapeptide-transferase [K01000; EC 2.7.8.13]
* murG (C4901_03400): undecaprenyldiphospho-muramoylpentapeptide beta-N-acetylglucosaminyltransferase [K02563; EC 2.4.1.227]
